Toluene degradation - Burkholderia mallei NCTC 10247
KEGG pathway bmaz00623
Organism: Burkholderia mallei NCTC 10247 (Prokaryotes > Bacteria > Betaproteobacteria > Burkholderia)
Derived from the reference map by orthology, which does not show that the pathway is active here.
Class: Metabolism > Xenobiotics biodegradation and metabolism

Reactions
Benzaldehyde => Benzoate. Benzaldehyde + NAD+ + H2O <=> Benzoate + NADH + H+ (R01419, EC 1.2.1.28). Catalysed by benzaldehyde dehydrogenase (NAD): BM44_2881.
3-Hydroxybenzaldehyde => 3-Hydroxybenzoate. 3-Hydroxybenzaldehyde + NAD+ + H2O <=> 3-Hydroxybenzoate + NADH + H+ (R07667, EC 1.2.1.28). Catalysed by benzaldehyde dehydrogenase (NAD): BM44_2881.
4-Hydroxybenzaldehyde => 4-Hydroxybenzoate. 4-Hydroxybenzaldehyde + NAD+ + H2O <=> 4-Hydroxybenzoate + NADH + H+ (R01293, EC 1.2.1.28). Catalysed by benzaldehyde dehydrogenase (NAD): BM44_2881.
4-Methylcatechol => 3-Methyl-cis,cis-hexadienedioate. 4-Methylcatechol + Oxygen <=> 3-Methyl-cis,cis-hexadienedioate (R05299, EC 1.13.11.1). Catalysed by catechol 1,2-dioxygenase: catA (BM44_3480).
3-Methyl-cis,cis-hexadienedioate => 4-Methylmuconolactone. 4-Methylmuconolactone <=> 3-Methyl-cis,cis-hexadienedioate (R05300, EC 5.5.1.1). Catalysed by muconate cycloisomerase: BM44_3479.
3-Methyl-cis,cis-hexadienedioate <=> 3-Methylmuconolactone (R09229, EC 5.5.1.1). Catalysed by muconate cycloisomerase: BM44_3479.
3-Chloro-2-methyldienelactone => 3-Chloro-2-methylmaleylacetate. 3-Chloro-2-methyldienelactone + H2O <=> 3-Chloro-2-methylmaleylacetate (R09220, EC 3.1.1.45). Catalysed by carboxymethylenebutenolidase: BM44_223, BM44_3373.
2-Chloro-5-methyl-cis-dienelactone => 2-Chloro-5-methylmaleylacetate. 2-Chloro-5-methyl-cis-dienelactone + H2O <=> 2-Chloro-5-methylmaleylacetate (R09222, EC 3.1.1.45). Catalysed by carboxymethylenebutenolidase: BM44_223, BM44_3373.
